A KEGG organism pathway
Organism: Bradyrhizobium arachidis (Prokaryotes > Bacteria > Alphaproteobacteria > Bradyrhizobium)
Genes are placed on KEGG's reference pathway by orthology. The organism may not use every step.

## Reactions
- Propanoyl-CoA <=> Propenoyl-CoA. Electron-transferring flavoprotein + Propanoyl-CoA <=> Reduced electron-transferring flavoprotein + Propenoyl-CoA (R04432, EC 1.3.8.1). Catalysed by butyryl-CoA dehydrogenase: WN72_19540.
- Propenoyl-CoA <=> 3-Hydroxypropionyl-CoA. 3-Hydroxypropionyl-CoA <=> Propenoyl-CoA + H2O (R03045, EC 4.2.1.17). Catalysed by enoyl-CoA hydratase: WN72_16630; 3-hydroxyacyl-CoA dehydrogenase / enoyl-CoA hydratase / 3-hydroxybutyryl-CoA epimerase: WN72_12240, WN72_35260, WN72_45485.
- 3-Oxopropanoate => Acetyl-CoA. 3-Oxopropanoate + CoA + NAD+ <=> Acetyl-CoA + CO2 + NADH + H+ (R00705, EC 1.2.1.18, 1.2.1.27). Catalysed by malonate-semialdehyde dehydrogenase (acetylating) / methylmalonate-semialdehyde dehydrogenase: mmsA (WN72_21295).
- 3-Oxopropanoate => Acetyl-CoA. 3-Oxopropanoate + CoA + NADP+ <=> Acetyl-CoA + CO2 + NADPH + H+ (R00706, EC 1.2.1.18). Catalysed by malonate-semialdehyde dehydrogenase (acetylating) / methylmalonate-semialdehyde dehydrogenase: mmsA.
- 3-Oxopropanoate <=> beta-Alanine. L-Alanine + 3-Oxopropanoate <=> Pyruvate + beta-Alanine (R00907, EC 2.6.1.18). Catalysed by beta-alanine--pyruvate transaminase: WN72_41050.
- beta-Alanine => Pantothenate. ATP + (R)-Pantoate + beta-Alanine <=> AMP + Diphosphate + Pantothenate (R02473, EC 6.3.2.1). Catalysed by pantoate--beta-alanine ligase: WN72_08980, WN72_11110, WN72_28830.
- L-Aspartate => beta-Alanine. L-Aspartate <=> beta-Alanine + CO2 (R00489, EC 4.1.1.11). Catalysed by aspartate 1-decarboxylase: WN72_11070.
- Malonyl-CoA => Acetyl-CoA. Malonyl-CoA <=> Acetyl-CoA + CO2 (R00233, EC 4.1.1.9). Catalysed by malonyl-CoA decarboxylase: WN72_38515.
- 5,6-Dihydrouracil <=> 3-Ureidopropionate. 5,6-Dihydrouracil + H2O <=> 3-Ureidopropionate (R02269, EC 3.5.2.2). Catalysed by dihydropyrimidinase: hydA (WN72_19670), hydA (WN72_19715), hydA (WN72_43290).
- 3-Ureidopropionate <=> beta-Alanine. 3-Ureidopropionate + H2O <=> beta-Alanine + CO2 + Ammonia (R00905, EC 3.5.1.6). Catalysed by beta-ureidopropionase / N-carbamoyl-L-amino-acid hydrolase: WN72_16010, WN72_34840.
- 3-Aminopropanal => beta-Alanine. 3-Aminopropanal + NAD+ + H2O <=> beta-Alanine + NADH + H+ (R00904, EC 1.2.1.3). Catalysed by aldehyde dehydrogenase (NAD+): WN72_15485, WN72_20265, WN72_43215.
- 4-Aminobutyraldehyde => 4-Aminobutanoate. 4-Aminobutyraldehyde + NAD+ + H2O <=> 4-Aminobutanoate + NADH + H+ (R02549, EC 1.2.1.3). Catalysed by aldehyde dehydrogenase (NAD+): WN72_15485, WN72_20265, WN72_43215.

Name of this pathway: beta-Alanine metabolism - Bradyrhizobium arachidis
KEGG pathway barh00410
Class: Metabolism > Metabolism of other amino acids
